Aromatic Acid Breakdown in Thermodesulfobium narugense DSM 14796
Subsystem of EMBL GEMs Thermodesulfobium narugense DSM 14796, a genome-scale metabolic model of Thermodesulfobium narugense DSM 14796. It holds 3 reactions and 1 gene.
The model file names no subsystems; reactions are grouped by the subsystem or pathway that their identifiers have in BiGG, VMH, KEGG or MetaCyc, so a group may be only a fragment of its pathway.

reaction | equation | compartment | EC | gene rule | PMID
3HOXPACt2pp: HPA permease | H+ [periplasm] + 3 Hydroxyphenylacetic acid [periplasm] -> H+ [cytosol] + 3 Hydroxyphenylacetic acid [cytosol] | several | - | WP_083816200.1 | -
3HPAOX: HPA monooxygenase | H+ + NADH + O2 + 3 Hydroxyphenylacetic acid -> H2O + NAD+ + 3-4-Dihydroxyphenylacetate | cytosol | 1.14.14.9 | - | -
PACt1: Phenylacetic acid transport via outer membrane porin | Phenylacetic acid [extracellular space] <-> Phenylacetic acid [periplasm] | several | - | - | -